Ubiquinone biosynthesis in Neotabrizicola shimadae

Class: Cofactor biosynthesis. Proteins placed by automatic annotation (unreviewed entries).

Member: 4-hydroxybenzoate polyprenyltransferase (EC 2.5.1.39). Genes: ubiA (JO391_10375, A0A8G1EBJ4)
  all-trans-octaprenyl diphosphate + 4-hydroxybenzoate = 4-hydroxy-3-(all-trans-octaprenyl)benzoate + diphosphate [RHEA:27782]
Member: 2-methoxy-6-polyprenyl-1,4-benzoquinol methylase (EC 2.1.1.201); demethylmenaquinone methyltransferase (EC 2.1.1.163). Genes: ubiE (JO391_20140, A0A8G0ZTU0)
  a 2-methoxy-6-(all-trans-polyprenyl)benzene-1,4-diol + S-adenosyl-L-methionine = a 5-methoxy-2-methyl-3-(all-trans-polyprenyl)benzene-1,4-diol + S-adenosyl-L-homocysteine + H(+) [RHEA:28286]
  a 2-demethylmenaquinol + S-adenosyl-L-methionine = a menaquinol + S-adenosyl-L-homocysteine + H(+) [RHEA:42640]
Member: 3-demethylubiquinol 3-O-methyltransferase (EC 2.1.1.64); 2-polyprenyl-6-hydroxyphenol methylase (EC 2.1.1.222). Genes: ubiG (JO391_18480, A0A8G0ZZK8)
  a 3-demethylubiquinol + S-adenosyl-L-methionine = a ubiquinol + S-adenosyl-L-homocysteine + H(+) [RHEA:44380]
  a 3-(all-trans-polyprenyl)benzene-1,2-diol + S-adenosyl-L-methionine = a 2-methoxy-6-(all-trans-polyprenyl)phenol + S-adenosyl-L-homocysteine + H(+) [RHEA:31411]
Other members. Genes: JO391_11605 (A0A8G0ZR06), ubiB (JO391_20135, A0A8G0ZR78), JO391_12970 (A0A8G0ZU11)
